Translation factors in Desulfobulbus oralis HOT041ORNL

Genome GCF_002952055.1 (Thermodesulfobacteriota); 12 of 21 orthologous groups present.

- TufA, Translation elongation factor EF-Tu, a GTPase (COG0050): CAY53_RS10835 (WP_104937110.1, 396 aa)
- Pth, Peptidyl-tRNA hydrolase (COG0193; EC 3.1.1.29): CAY53_RS11060 (WP_017865817.1, 197 aa)
  an N-acyl-L-alpha-aminoacyl-tRNA + H2O = an N-acyl-L-amino acid + a tRNA + H(+)
- PrfA, Protein chain release factor RF1 (COG0216): CAY53_RS11025 (WP_104937548.1, 357 aa)
- Efp, Translation elongation factor P (EF-P)/translation initiation factor 5A (eIF-5A) (COG0231): CAY53_RS07665 (WP_104936614.1, 187 aa)
- Tsf, Translation elongation factor EF-Ts (COG0264): CAY53_RS10675 (WP_245874815.1, 290 aa)
- InfC, Translation initiation factor IF-3 (COG0290): CAY53_RS06570 (WP_181040460.1, 182 aa)
- InfA, Translation initiation factor IF-1 (COG0361): CAY53_RS10715 (WP_017865758.1, 80 aa)
- FusA, Translation elongation factor EF-G, a GTPase (COG0480): CAY53_RS01245 (WP_104935599.1, 694 aa), CAY53_RS02030 (WP_104935719.1, 690 aa), CAY53_RS10840 (WP_104937111.1, 690 aa)
- InfB, Translation initiation factor IF-2, a GTPase (COG0532): CAY53_RS09675 (WP_104936932.1, 940 aa)
- PrfB, Protein chain release factor PrfB (COG1186): CAY53_RS08950 (WP_104936817.1, 369 aa)
- SelB, Selenocysteine-specific translation elongation factor SelB (COG3276): CAY53_RS07440 (WP_104936580.1, 648 aa)
- PrfC, Peptide chain release factor RF-3 (COG4108): CAY53_RS05290 (WP_104936241.1, 528 aa)
Not found in this genome: SUI1 (COG0023), SUI2 (COG1093), GCD2 (COG1184), eRF1 (COG1503), GCD7 (COG1601), TIF6 (COG1976), EFB1 (COG2092), TEF1 (COG5256), GCD11 (COG5257)
